Organism: Constantimarinum furrinae ALE3EI, genome GCF_014295415.1 (Bacteroidota); 5 of 12 orthologous groups of one pathway present.

- ArgA, N-acetylglutamate synthase (COG1246; EC 2.3.1.1): ALE3EI_RS10360 (WP_186988386.1, 147 aa), ALE3EI_RS13125 (WP_186989399.1, 153 aa)
  L-glutamate + acetyl-CoA = N-acetyl-L-glutamate + CoA + H(+)
- ArgD, Acetylornithine aminotransferase (COG4992; EC 2.6.1.11;EC 2.6.1.17): ALE3EI_RS09205 (WP_186987992.1, 398 aa), ALE3EI_RS11895 (WP_186988940.1, 414 aa)
  N(2)-acetyl-L-ornithine + 2-oxoglutarate = N-acetyl-L-glutamate 5-semialdehyde + L-glutamate; N-succinyl-(2S,6S)-2,6-diaminopimelate + 2-oxoglutarate = (S)-2-succinylamino-6-oxoheptanedioate + L-glutamate
- ArgE, Acetylornithine deacetylase (COG0624; EC 3.5.1.16): ALE3EI_RS02930 (WP_186990675.1, 462 aa)
  N(2)-acetyl-L-ornithine + H2O = L-ornithine + acetate
- CarA, Carbamoylphosphate synthase small subunit (COG0505; EC 6.3.5.5): ALE3EI_RS07585 (WP_186987684.1, 373 aa)
  hydrogencarbonate + L-glutamine + 2 ATP + H2O = carbamoyl phosphate + L-glutamate + 2 ADP + phosphate + 2 H(+)
- CarB, Carbamoylphosphate synthase large subunit (COG0458; EC 6.3.5.5): ALE3EI_RS09930 (WP_186988225.1, 950 aa)
  hydrogencarbonate + L-glutamine + 2 ATP + H2O = carbamoyl phosphate + L-glutamate + 2 ADP + phosphate + 2 H(+)
Not found in this genome: ArgJ (COG1364), ArgB (COG0548), ArgC (COG0002), ArgD (COG0160), ArgF (COG0078), ArgG (COG0137), ArgH (COG0165)

Pathway or system: Arginine biosynthesis.
